Pathway: One carbon pool by folate - Gordonia phthalatica
KEGG pathway goq00670
Organism: Gordonia phthalatica (Prokaryotes > Bacteria > Actinomycetota > Gordonia)
Genes are placed on KEGG's reference pathway by orthology. The organism may not use every step.
Only part of this genome's gene assignments is listed here.
Class: Metabolism > Metabolism of cofactors and vitamins

Reactions:
- Tetrahydrofolate <=> 5,10-Methylenetetrahydrofolate. 5,10-Methylenetetrahydrofolate + Glycine + H2O <=> Tetrahydrofolate + L-Serine (R00945, EC 2.1.2.1). Catalysed by glycine hydroxymethyltransferase: ACH46_05355, ACH46_07200.
- 5-Methyltetrahydrofolate <=> Tetrahydrofolate. 5-Methyltetrahydrofolate + L-Homocysteine <=> Tetrahydrofolate + L-Methionine (R00946, EC 2.1.1.13). Catalysed by 5-methyltetrahydrofolate--homocysteine methyltransferase: ACH46_10435.
- Tetrahydrofolate <=> 5,10-Methylenetetrahydrofolate. [Protein]-S8-aminomethyldihydrolipoyllysine + Tetrahydrofolate <=> Dihydrolipoylprotein + 5,10-Methylenetetrahydrofolate + Ammonia (R04125, EC 2.1.2.10). Catalysed by glycine cleavage system T protein (aminomethyltransferase): ACH46_12760.
- 5,10-Methylenetetrahydrofolate <=> Dihydrofolate. dUMP + 5,10-Methylenetetrahydrofolate <=> Dihydrofolate + dTMP (R02101, EC 2.1.1.45). Catalysed by thymidylate synthase: ACH46_08905.
- 5,10-Methylenetetrahydrofolate <=> Tetrahydrofolate. 5,10-Methylenetetrahydrofolate + dUMP + NADPH + H+ <=> Tetrahydrofolate + dTMP + NADP+ (R06613, EC 2.1.1.148). Catalysed by thymidylate synthase (FAD): thyX (ACH46_08975).
- 5,10-Methenyltetrahydrofolate => Folinic acid. Folinic acid <=> 5,10-Methenyltetrahydrofolate + H2O (R02300, EC 2.1.2.10). Catalysed by glycine cleavage system T protein (aminomethyltransferase): ACH46_12760.
- 5,10-Methenyltetrahydrofolate => Tetrahydrofolate. 5'-Phosphoribosylglycinamide + 5,10-Methenyltetrahydrofolate + H2O <=> 5'-Phosphoribosyl-N-formylglycinamide + Tetrahydrofolate (R04326, EC 2.1.2.2). Catalysed by phosphoribosylglycinamide formyltransferase 1: ACH46_04185.
- 10-Formyltetrahydrofolate => Tetrahydrofolate. 10-Formyltetrahydrofolate + H2O <=> Formate + Tetrahydrofolate (R00944, EC 3.5.1.10). Catalysed by formyltetrahydrofolate deformylase: ACH46_02720.
- 10-Formyltetrahydrofolate <=> Tetrahydrofolate. 10-Formyltetrahydrofolate + 5'-Phosphoribosylglycinamide <=> Tetrahydrofolate + 5'-Phosphoribosyl-N-formylglycinamide (R04325, EC 2.1.2.2). Catalysed by phosphoribosylglycinamide formyltransferase 1: ACH46_04185.
- 10-Formyltetrahydrofolate <=> Tetrahydrofolate. 10-Formyltetrahydrofolate + 1-(5'-Phosphoribosyl)-5-amino-4-imidazolecarboxamide <=> Tetrahydrofolate + 1-(5'-Phosphoribosyl)-5-formamido-4-imidazolecarboxamide (R04560, EC 2.1.2.3). Catalysed by phosphoribosylaminoimidazolecarboxamide formyltransferase / IMP cyclohydrolase: purH (ACH46_04190).

Other genes on the map:
- ACH46_11350: glycine dehydrogenase [K00281; EC 1.4.4.2]
- ACH46_02575: dihydrolipoyl dehydrogenase [K00382; EC 1.8.1.4]
- ACH46_11375: glycine cleavage system protein H [K02437]

Modules complete in this genome:
- Glycine cleavage system (M00621)
